Organism: Eucalyptus grandis
Source: MapMan bin assignment (PLAZA 5.0)

Genes assigned to this bin (1):
- LOC104445503 (40S ribosomal protein S27-2)

MapMan bin: Protein biosynthesis > ribosome biogenesis > small ribosomal subunit (SSU) > SSU proteome > component RPS27
Identifier: 17.1.3.1.28
Parent bin: Protein biosynthesis > ribosome biogenesis > small ribosomal subunit (SSU) > SSU proteome
